Folate Metabolism in Domibacillus enclensis NIO 1016
Subsystem of EMBL GEMs Domibacillus enclensis NIO 1016, a genome-scale metabolic model of Domibacillus enclensis NIO 1016. It holds 8 reactions and 8 genes.
The model file names no subsystems; reactions are grouped by the subsystem or pathway that their identifiers have in BiGG, VMH, KEGG or MetaCyc, so a group may be only a fragment of its pathway.

- 7,8-Dihydrofolate + Nicotinamide adenine dinucleotide phosphate ⇌ Nicotinamide adenine dinucleotide phosphate - reduced + Folate in the cytosol. Dihydrofolate reductase, encoded by WP_045850575.1.
- Glycolaldehyde + H2O + Nicotinamide adenine dinucleotide → Glycolate + 2 H+ + Nicotinamide adenine dinucleotide - reduced in the cytosol. Glycolaldehyde dehydrogenase (EC 1.2.1.21), encoded by WP_045849869.1 or WP_045850288.1.
- ATP + 2 Amino 4 hydroxy 6 hydroxymethyl 7 8 dihydropteridine → AMP + H+ + 2 Amino 4 hydroxy 6 hydroxymethyl 7 8 dihydropteridine diphosphate in the cytosol. 2-amino-4-hydroxy-6-hydroxymethyldihydropteridine diphosphokinase, encoded by WP_045850881.1.
- 4-Aminobenzoate + 2 Amino 4 hydroxy 6 hydroxymethyl 7 8 dihydropteridine diphosphate → Dihydropteroate + Diphosphate in the cytosol. Dihydropteroate synthase (EC 2.5.1.15), encoded by WP_045850879.1.
- 5,10-Methylenetetrahydrofolate + Nicotinamide adenine dinucleotide phosphate ⇌ 5,10-Methenyltetrahydrofolate + Nicotinamide adenine dinucleotide phosphate - reduced in the cytosol. Methylenetetrahydrofolate dehydrogenase (NADP) (EC 1.5.1.5), encoded by WP_045850937.1.
- H2O + 5,10-Methenyltetrahydrofolate ⇌ 10-Formyltetrahydrofolate + H+ in the cytosol. Methenyltetrahydrofolate cyclohydrolase (EC 3.5.4.9), encoded by WP_045850937.1.
- 10-Formyltetrahydrofolate + H2O → Formate + H+ + 5,6,7,8-Tetrahydrofolate in the cytosol. Formyltetrahydrofolate deformylase (EC 3.5.1.10), encoded by WP_045852261.1.
- 2 H+ + 5,10-Methylenetetrahydrofolate + Nicotinamide adenine dinucleotide phosphate - reduced → 5-Methyltetrahydrofolate + Nicotinamide adenine dinucleotide phosphate in the cytosol. 5 10 methylenetetrahydrofolatereductase  NADPH (EC 1.5.1.20), encoded by WP_045851347.1.

Genes: WP_045850575.1, WP_045850879.1, WP_045852261.1, WP_045849869.1, WP_045850288.1, WP_045850881.1, WP_045850937.1, WP_045851347.1